Pathway: RNA polymerase - Algoriphagus halophytocola
KEGG pathway ahao03020
Organism: Algoriphagus halophytocola (Prokaryotes > Bacteria > Bacteroidota > Algoriphagus)
Genes are placed on KEGG's reference pathway by orthology. The organism may not use every step.
Only part of this genome's gene assignments is listed here.
Class: Genetic Information Processing > Transcription

Genes
rpoB (OM944_15750): DNA-directed RNA polymerase subunit beta [K03043; EC 2.7.7.6]
rpoC (OM944_15755): DNA-directed RNA polymerase subunit beta' [K03046; EC 2.7.7.6]
